A KEGG organism pathway
Organism: Acetobacter aceti (Prokaryotes > Bacteria > Alphaproteobacteria > Acetobacter)
Genes are placed on KEGG's reference pathway by orthology. The organism may not use every step.

[Reaction sequence 1 (genes listed for only part of it)]
Step 1: D-Erythrose 4-phosphate <=> 4-Phospho-D-erythronate. Reaction R01825. No gene is listed for this step.
Step 2: 4-Phospho-D-erythronate <=> 2-Oxo-3-hydroxy-4-phosphobutanoate. Reaction R04210. No gene is listed for this step.
Step 3: 2-Oxo-3-hydroxy-4-phosphobutanoate <=> O-Phospho-4-hydroxy-L-threonine. O-Phospho-4-hydroxy-L-threonine + 2-Oxoglutarate <=> 2-Oxo-3-hydroxy-4-phosphobutanoate + L-Glutamate (R05085, EC 2.6.1.52). Catalysed by phosphoserine aminotransferase: A0U92_08050.
Step 4: O-Phospho-4-hydroxy-L-threonine => 2-Amino-3-oxo-4-phosphonooxybutyrate. O-Phospho-4-hydroxy-L-threonine + NAD+ <=> 2-Amino-3-oxo-4-phosphonooxybutyrate + NADH + H+ (R05681, EC 1.1.1.262). Catalysed by 4-hydroxythreonine-4-phosphate dehydrogenase: A0U92_05160.
Step 5: 2-Amino-3-oxo-4-phosphonooxybutyrate => 3-Amino-2-oxopropyl phosphate. 2-Amino-3-oxo-4-phosphonooxybutyrate <=> 3-Amino-2-oxopropyl phosphate + CO2 (R07406, EC 1.1.1.262). Catalysed by 4-hydroxythreonine-4-phosphate dehydrogenase: A0U92_05160.
Step 6: 3-Amino-2-oxopropyl phosphate => Pyridoxine phosphate. 3-Amino-2-oxopropyl phosphate + 1-Deoxy-D-xylulose 5-phosphate <=> Pyridoxine phosphate + Orthophosphate + 2 H2O (R05838, EC 2.6.99.2). Catalysed by pyridoxine 5-phosphate synthase: A0U92_05165.
Step 7: Pyridoxine phosphate => Pyridoxal phosphate. Pyridoxine phosphate + Oxygen <=> Hydrogen peroxide + Pyridoxal phosphate (R00278, EC 1.4.3.5). Catalysed by pyridoxamine 5'-phosphate oxidase: A0U92_05475.

[Further reactions]
* O-Phospho-4-hydroxy-L-threonine => 4-Hydroxy-L-threonine. O-Phospho-4-hydroxy-L-threonine + H2O <=> 4-Hydroxy-L-threonine + Orthophosphate (R05086, EC 4.2.3.1). Catalysed by threonine synthase: A0U92_01790.
* Pyridoxine <=> Pyridoxal. Pyridoxine + Oxygen <=> Pyridoxal + Hydrogen peroxide (R01711, EC 1.4.3.5). Catalysed by pyridoxamine 5'-phosphate oxidase: A0U92_05475.
* Pyridoxamine phosphate => Pyridoxal phosphate. Pyridoxamine phosphate + H2O + Oxygen <=> Pyridoxal phosphate + Ammonia + Hydrogen peroxide (R00277, EC 1.4.3.5). Catalysed by pyridoxamine 5'-phosphate oxidase: A0U92_05475.
* Pyridoxamine <=> Pyridoxal. Pyridoxamine + H2O + Oxygen <=> Pyridoxal + Ammonia + Hydrogen peroxide (R01710, EC 1.4.3.5). Catalysed by pyridoxamine 5'-phosphate oxidase: A0U92_05475.

The pathway described above: Vitamin B6 metabolism - Acetobacter aceti
KEGG pathway aace00750
Class: Metabolism > Metabolism of cofactors and vitamins
